A KEGG organism pathway
Organism: Marasmius oreades (fairy-ring mushroom) (Eukaryotes > Fungi > Basidiomycetes > Agaricomycetes)
Projected from a reference pathway through KEGG orthologs, so not all of it need apply to this organism.

Interactions and regulation (reference wiring, genes placed by orthology):
3',5'-Cyclic AMP activates E1B28_003264/E1B28_007116/TPK2.
E1B28_001642 activates E1B28_012920.

Genes:
E1B28_001642 (66070718): uncharacterized protein [K04536]
E1B28_003264 (66072340): uncharacterized protein [K04345; EC 2.7.11.11]
E1B28_007116 (66076192): uncharacterized protein [K04345; EC 2.7.11.11]
TPK2 (66079379): cAMP-dependent protein kinase catalytic subunit [K04345; EC 2.7.11.11]
CGP1 (66069087): Guanine nucleotide-binding protein subunit alpha [K04630]
E1B28_000126 (66069202): uncharacterized protein [K04630]
GPA1_1 (66070933): guanine nucleotide-binding protein subunit alpha [K04630]
GPA1_3 (66070936): guanine nucleotide-binding protein subunit alpha [K04630]
E1B28_006439 (66075515): uncharacterized protein [K04630]
E1B28_006440 (66075516): uncharacterized protein [K04630]
GPA1_4 (66075662): guanine nucleotide-binding protein subunit alpha [K04630]
E1B28_008352 (66077428): uncharacterized protein [K04630]
GPA1_5 (66079709): guanine nucleotide-binding protein subunit alpha [K04630]
E1B28_005148 (66074224): uncharacterized protein [K04534]
E1B28_006488 (66075564): uncharacterized protein [K04534]
E1B28_013214 (66082289): uncharacterized protein [K04534]
E1B28_012920 (66081995): uncharacterized protein [K04513]
E1B28_005737 (66074813): uncharacterized protein [K07297]
E1B28_006420 (66075496): uncharacterized protein [K07297]
E1B28_006706 (66075782): uncharacterized protein [K07297]
E1B28_006718 (66075794): uncharacterized protein [K07297]
E1B28_006721 (66075797): uncharacterized protein [K07297]
E1B28_006728 (66075804): uncharacterized protein [K07297]
E1B28_006747 (66075823): uncharacterized protein [K07297]
E1B28_013555 (66082630): uncharacterized protein [K07297]

Name of this pathway: Hormone signaling - Marasmius oreades (fairy-ring mushroom)
KEGG pathway more04081
Class: Environmental Information Processing > Signaling molecules and interaction
